EMBL GEMs Edaphobacter aggregans DSM 19364: Pentose phosphate pathway
Organism: Edaphobacter aggregans DSM 19364
10 reactions and 17 genes.
The model file names no subsystems; reactions are grouped by the subsystem or pathway that their identifiers have in BiGG, VMH, KEGG or MetaCyc, so a group may be only a fragment of its pathway.

reaction | equation | compartment | EC | gene rule | PMID
EDA: 2-dehydro-3-deoxy-phosphogluconate aldolase | 2-Dehydro-3-deoxy-D-gluconate 6-phosphate → Glyceraldehyde 3-phosphate + Pyruvate | cytosol | 4.1.2.55 | WP_035359149.1 | -
TALA: Transaldolase | Glyceraldehyde 3-phosphate + Sedoheptulose 7-phosphate ⇌ D-Erythrose 4-phosphate + D-Fructose 6-phosphate | cytosol | 2.2.1.2 | WP_035347089.1 or WP_035355006.1 or WP_035357050.1 or WP_035357245.1 | -
TKT2: Transketolase | D-Erythrose 4-phosphate + D-Xylulose 5-phosphate ⇌ D-Fructose 6-phosphate + Glyceraldehyde 3-phosphate | cytosol | 2.2.1.1 | WP_035350059.1 | -
TKT1: Transketolase | Alpha-D-Ribose 5-phosphate + D-Xylulose 5-phosphate ⇌ Glyceraldehyde 3-phosphate + Sedoheptulose 7-phosphate | cytosol | 2.2.1.1 | WP_035350059.1 | -
G6PBDH: Beta-D-Glucose-6-phosphate NADP+ 1-oxoreductase | Nicotinamide adenine dinucleotide phosphate + Beta D glucose 6 phosphate → 6-phospho-D-glucono-1,5-lactone + H+ + Nicotinamide adenine dinucleotide phosphate - reduced | cytosol | 1.1.1.49 | WP_035350065.1 | -
G6PDH2r: Glucose 6-phosphate dehydrogenase | D-Glucose 6-phosphate + Nicotinamide adenine dinucleotide phosphate ⇌ 6-phospho-D-glucono-1,5-lactone + H+ + Nicotinamide adenine dinucleotide phosphate - reduced | cytosol | 1.1.1.49 | WP_035350065.1 or WP_051978488.1 | -
PGL: 6-phosphogluconolactonase | 6-phospho-D-glucono-1,5-lactone + H2O → 6-Phospho-D-gluconate + H+ | cytosol | 3.1.1.31 | WP_035350067.1 or WP_051979762.1 | -
GND: Phosphogluconate dehydrogenase | 6-Phospho-D-gluconate + Nicotinamide adenine dinucleotide phosphate → CO2 + Nicotinamide adenine dinucleotide phosphate - reduced + D-Ribulose 5-phosphate | cytosol | 1.1.1.44 | WP_035348975.1 or WP_035350063.1 or WP_035354832.1 | -
RPE: Ribulose 5-phosphate 3-epimerase | D-Ribulose 5-phosphate ⇌ D-Xylulose 5-phosphate | cytosol | 5.1.3.1 | WP_035350102.1 or WP_051979187.1 | -
RPI: Ribose-5-phosphate isomerase | Alpha-D-Ribose 5-phosphate ⇌ D-Ribulose 5-phosphate | cytosol | 5.3.1.6 | WP_035349455.1 or WP_035355003.1 | -

Genes: WP_035359149.1, WP_035350065.1, WP_051978488.1, WP_035348975.1, WP_035350063.1, WP_035354832.1, WP_035350067.1, WP_051979762.1, WP_035350102.1, WP_051979187.1, WP_035349455.1, WP_035355003.1, WP_035347089.1, WP_035355006.1, WP_035357050.1, WP_035357245.1, WP_035350059.1